# Protein modification > phosphorylation > protein serine/threonine phosphatase superfamily

Organism: Brassica rapa
Source: MapMan bin assignment (PLAZA 5.0)

Protein modification > phosphorylation > protein serine/threonine phosphatase superfamily > PPP Fe-Zn-dependent phosphatase families (84):
- BraA05t21797Z
- BraA02t07495Z
- BraA03t12243Z
- BraA09t36258Z
- BraA02t05460Z
- BraA01t04481Z
- BraA09t37685Z
- BraA05t19298Z
- BraA08t35008Z
- BraA03t12752Z
- BraA09t39448Z
- BraA03t11584Z
- BraA02t05813Z
- BraA05t22705Z
- BraA02t08440Z
- BraA08t34646Z
- BraA09t41851Z
- BraA06t27145Z
- BraA01t02831Z
- BraA06t26544Z
- BraA06t24512Z
- BraA09t36494Z
- BraA03t11832Z
- BraA08t34971Z
- BraA04t17643Z
- BraA10t42817Z
- BraA08t32353Z
- BraA03t14756Z
- BraA03t14003Z
- BraA05t20846Z
- BraA06t27163Z
- BraA02t05358Z
- BraA01t04421Z
- BraA03t12595Z
- BraA07t29042Z
- BraA08t35613Z
- BraA04t18693Z
- BraA06t23671Z
- BraA08t35426Z
- BraA06t23923Z
- BraA10t43719Z
- BraA07t31213Z
- BraA05t19625Z
- BraA02t08934Z
- BraA06t26653Z
- BraA01t02135Z
- BraA08t32297Z
- BraA05t19312Z
- BraA09t36139Z
- BraA05t21595Z
- BraA03t13305Z
- BraA02t05059Z
- BraA01t03556Z
- BraA06t24150Z
- BraA02t08787Z
- BraA09t38360Z
- BraA03t10137Z
- BraA07t29911Z
- BraA03t10500Z
- BraA06t24577Z
- BraA09t40247Z
- BraA05t20515Z
- BraA06t23438Z
- BraA06t27144Z
- BraA06t26725Z
- BraA09t38092Z
- BraA05t22957Z
- BraA03t10221Z
- BraA06t27657Z
- BraA02t08854Z
- BraA06t25153Z
- BraA03t12661Z
- BraA09t37057Z
- BraA09t41391Z
- BraA09t37422Z
- BraA07t30060Z
- BraA03t11464Z
- BraA09t40552Z
- BraA03t12129Z
- BraA10t44163Z
- BraA09t41935Z
- BraA05t22857Z
- BraA02t04763Z
- BraA04t18680Z

Protein modification > phosphorylation > protein serine/threonine phosphatase superfamily > PPM/PP2C Mn/Mg-dependent phosphatase families (109):
- BraA01t00612Z
- BraA01t00898Z
- BraA01t01687Z
- BraA01t02250Z
- BraA01t02256Z
- BraA01t03785Z
- BraA01t03802Z
- BraA01t04121Z
- BraA01t04187Z
- BraA01t04486Z
- BraA01t04619Z
- BraA02t04681Z
- BraA02t04728Z
- BraA02t04891Z
- BraA02t05047Z
- BraA02t06518Z
- BraA02t06564Z
- BraA02t07300Z
- BraA02t08858Z
- BraA02t08963Z
- BraA03t09471Z
- BraA03t10829Z
- BraA03t10895Z
- BraA03t10961Z
- BraA03t11182Z
- BraA03t11487Z
- BraA03t12478Z
- BraA03t12768Z
- BraA03t13073Z
- BraA03t13155Z
- BraA03t14719Z
- BraA03t14871Z
- BraA03t15144Z
- BraA03t15209Z
- BraA03t15293Z
- BraA04t15730Z
- BraA04t15785Z
- BraA04t16199Z
- BraA04t16678Z
- BraA04t16821Z
- BraA04t17542Z
- BraA04t17814Z
- BraA04t18095Z
- BraA04t18188Z
- BraA04t18511Z
- BraA05t19092Z
- BraA05t19591Z
- BraA05t19982Z
- BraA05t20136Z
- BraA05t20459Z
- BraA05t20516Z
- BraA05t21073Z
- BraA05t21265Z
- BraA05t21474Z
- BraA05t22075Z
- BraA05t22105Z
- BraA05t22124Z
- BraA05t22242Z
- BraA05t22488Z
- BraA05t22589Z
- BraA05t22738Z
- BraA06t23291Z
- BraA06t23677Z
- BraA06t23803Z
- BraA06t24383Z
- BraA06t24500Z
- BraA06t26497Z
- BraA06t26578Z
- BraA06t27768Z
- BraA07t29203Z
- BraA07t29642Z
- BraA07t31445Z
- BraA07t31862Z
- BraA07t31973Z
- BraA08t32574Z
- BraA08t33689Z
- BraA08t33809Z
- BraA08t34044Z
- BraA08t34373Z
- BraA08t34785Z
- BraA08t35014Z
- BraA08t35389Z
- BraA08t35459Z
- BraA08t35628Z
- BraA09t35917Z
- BraA09t36191Z
- BraA09t38735Z
- BraA09t39724Z
- BraA09t39903Z
- BraA09t39923Z
- BraA09t40261Z
- BraA09t40841Z
- BraA09t40954Z
- BraA09t40994Z
- BraA09t41264Z
- BraA09t41980Z
- BraA10t42480Z
- BraA10t42833Z
- BraA10t42860Z
- BraA10t42881Z
- BraA10t42907Z
- BraA10t43530Z
- BraA10t43714Z
- BraA10t44738Z
- BraA10t45004Z
- BraA10t45332Z
- BraA10t45357Z
- BraA10t45407Z
- BraSC36t46037Z

Identifier: 18.4.25
Parent bin: Protein modification > phosphorylation
Child terms with annotated genes: Protein modification > phosphorylation > protein serine/threonine phosphatase superfamily > PPP Fe-Zn-dependent phosphatase families (84); Protein modification > phosphorylation > protein serine/threonine phosphatase superfamily > PPM/PP2C Mn/Mg-dependent phosphatase families (109)
